Organism: Subdoligranulum variabile DSM 15176, genome GCF_025152575.1 (Clostridia); 3 of 8 orthologous groups of one pathway present.

- PdxB, 4-phosphoerythronate dehydrogenase (COG1052; EC 1.1.1.290): NQ490_RS00835 (WP_007046895.1, 328 aa), NQ490_RS07950 (WP_007047971.1, 331 aa)
  4-phospho-D-erythronate + NAD(+) = (R)-3-hydroxy-2-oxo-4-phosphooxybutanoate + NADH + H(+)
- dxs, Deoxyxylulose-5-phosphate synthase (COG1154; EC 2.2.1.7): NQ490_RS14685 (WP_242654975.1, 610 aa)
  D-glyceraldehyde 3-phosphate + pyruvate + H(+) = 1-deoxy-D-xylulose 5-phosphate + CO2
- pdxK, Pyridoxal/pyridoxine/pyridoxamine kinase (COG2240; EC 2.7.1.35): NQ490_RS06900 (WP_007048517.1, 282 aa), NQ490_RS11650 (WP_007045969.1, 276 aa)
  pyridoxal + ATP = pyridoxal 5'-phosphate + ADP + H(+)
Not found in this genome: pdxA (COG1995), pdxJ (COG0854), pdxH (COG0259), SNZ1 (COG0214), SNZ2 (COG0311)

Pathway or system: Pyridoxal phosphate biosynthesis.
